Pathway: Tyrosine metabolism - Lolium rigidum (rigid ryegrass)
KEGG pathway lrd00350
Organism: Lolium rigidum (rigid ryegrass) (Eukaryotes > Plants > Monocots > Grass family)
Projected from a reference pathway through KEGG orthologs, so not all of it need apply to this organism.
Class: Metabolism > Amino acid metabolism

## Tyrosine degradation, tyrosine => homogentisate (module M00044, complete in this genome)
Step 1: L-Tyrosine <=> 3-(4-Hydroxyphenyl)pyruvate. L-Tyrosine + 2-Oxoglutarate <=> 3-(4-Hydroxyphenyl)pyruvate + L-Glutamate (R00734, EC 2.6.1.1, 2.6.1.5, 2.6.1.9). Catalysed by aspartate aminotransferase, chloroplastic: 124693383; tyrosine aminotransferase: 124664043, 124685390, 124685425, 124688665, 124693351, 124698943, 124702608, 124703070; histidinol-phosphate aminotransferase: 124692969; aspartate aminotransferase, cytoplasmic: 124660357; aspartate aminotransferase, mitochondrial: 124686911, 124693416, 124693425; bifunctional aspartate aminotransferase and glutamate/aspartate-prephenate aminotransferase: 124707469.
Step 2: 3-(4-Hydroxyphenyl)pyruvate => Homogentisate. 3-(4-Hydroxyphenyl)pyruvate + Oxygen <=> Homogentisate + CO2 (R02521, EC 1.13.11.27). Catalysed by 4-hydroxyphenylpyruvate dioxygenase: 124671014, 124671051, 124671076, 124686481, 124691187, 124704373, 124704540.
Step 3: Homogentisate => 4-Maleylacetoacetate. Homogentisate + Oxygen <=> 4-Maleylacetoacetate (R02519, EC 1.13.11.5). Catalysed by homogentisate 1,2-dioxygenase: 124684969, 124684982.
Step 4: 4-Maleylacetoacetate <=> 4-Fumarylacetoacetate (R03181, EC 5.2.1.2). Catalysed by maleylacetoacetate isomerase: 124651400, 124651402, 124653973, 124686910, 124687332.
Step 5: 4-Fumarylacetoacetate => Acetoacetate + Fumarate. Acetoacetate + Fumarate <=> 4-Fumarylacetoacetate + H2O (R01364, EC 3.7.1.2). Catalysed by fumarylacetoacetase: 124691995.

## Further reactions
* 3,4-Dihydroxy-L-phenylalanine => Dopamine. 3,4-Dihydroxy-L-phenylalanine <=> Dopamine + CO2 (R02080, EC 4.1.1.28). Catalysed by aromatic-L-amino-acid/L-tryptophan decarboxylase: 124654969, 124654976, 124654986, 124654996, 124658894, 124677694, 124678760, 124680876, 124683164, 124686961, 124689943.
* L-Tyrosine => 3,4-Dihydroxy-L-phenylalanine. Oxygen + 2 L-Tyrosine <=> 2 3,4-Dihydroxy-L-phenylalanine (R00031, EC 1.10.3.1). Catalysed by polyphenol oxidase: 124654519, 124654530, 124671312, 124678559, 124678597, 124678727, 124678828, 124688292, 124688712.
* 3,4-Dihydroxy-L-phenylalanine => Dopaquinone. Oxygen + 2 3,4-Dihydroxy-L-phenylalanine <=> 2 Dopaquinone + 2 H2O (R00045, EC 1.10.3.1). Catalysed by polyphenol oxidase: 124654519, 124654530, 124671312, 124678559, 124678597, 124678727, 124678828, 124688292, 124688712.
* L-Tyrosine => Tyramine. L-Tyrosine <=> Tyramine + CO2 (R00736, EC 4.1.1.28). Catalysed by aromatic-L-amino-acid/L-tryptophan decarboxylase: 124654969, 124654976, 124654986, 124654996, 124658894, 124677694, 124678760, 124680876, 124683164, 124686961, 124689943.
* Tyramine => 4-Hydroxyphenylacetaldehyde. Tyramine + H2O + Oxygen <=> 4-Hydroxyphenylacetaldehyde + Ammonia + Hydrogen peroxide (R02382, EC 1.4.3.21). Catalysed by primary-amine oxidase: 124652198, 124672575, 124672729, 124673834, 124674757, 124675541, 124676862, 124677054, 124678829, 124678830, 124678968, 124692745.
* 3-Fumarylpyruvate => Pyruvate + Fumarate. 3-Fumarylpyruvate + H2O <=> Fumarate + Pyruvate (R01085, EC 3.7.1.5). Catalysed by acylpyruvate hydrolase: 124680734, 124699507, 124699835.
* L-Tyrosine => Dopaquinone. 3,4-Dihydroxy-L-phenylalanine + L-Tyrosine + Oxygen <=> Dopaquinone + 3,4-Dihydroxy-L-phenylalanine + H2O (R02078, EC 1.10.3.1). Catalysed by polyphenol oxidase: 124654519, 124654530, 124671312, 124678559, 124678597, 124678727, 124678828, 124688292, 124688712.
* 3-(4-Hydroxyphenyl)pyruvate <=> 2-Hydroxy-3-(4-hydroxyphenyl)propenoate (R03342, EC 5.3.2.1). Catalysed by phenylpyruvate tautomerase: 124652546, 124653099, 124684085, 124684193.
* Dopamine => 3,4-Dihydroxyphenylacetaldehyde. Dopamine + H2O + Oxygen <=> 3,4-Dihydroxyphenylacetaldehyde + Ammonia + Hydrogen peroxide (R04300, EC 1.4.3.21). Catalysed by primary-amine oxidase: 124652198, 124672575, 124672729, 124673834, 124674757, 124675541, 124676862, 124677054, 124678829, 124678830, 124678968, 124692745.
* 3,4-Dihydroxyphenylethyleneglycol <=> 3,4-Dihydroxymandelaldehyde. 3,4-Dihydroxyphenylethyleneglycol + NAD+ <=> 3,4-Dihydroxymandelaldehyde + NADH + H+ (R04880, EC 1.1.1.1). Catalysed by alcohol dehydrogenase: 124660513, 124661031, 124687589; S-(hydroxymethyl)glutathione dehydrogenase / alcohol dehydrogenase: 124672806, 124673896, 124693431, 124693557, 124696260, 124696369, 124696372; alcohol dehydrogenase class-P: 124669764, 124670532, 124670622, 124688641, 124698178, 124703164, 124703165, 124703166, 124703526, 124703568, 124703570, 124703571.

## Compounds on the reference map, across all species
Pyruvate; Succinate; L-Tyrosine; Fumarate; Phenol; Acetoacetate; Succinate semialdehyde; 3,4-Dihydroxy-L-phenylalanine; Tyramine; Hydroquinone; Homogentisate; L-Noradrenaline; 2,5-Dihydroxybenzoate; 4-Hydroxyphenylacetate; L-Adrenaline; 4-Coumarate; Dopaquinone; 4-Maleylacetoacetate; 3,5-Diiodo-L-tyrosine; 4-Fumarylacetoacetate; 3,4-Dihydroxyphenylacetate; 3-(4-Hydroxyphenyl)pyruvate; Maleic acid; L-Dopachrome; Thyroxine; Rosmarinate; Maleylpyruvate; N-Methyltyramine; Triiodothyronine; 3-Fumarylpyruvate; 3-Iodo-L-tyrosine; 2-Oxohept-3-enedioate; 4-Chlorophenylacetate; Dopamine; 4-Hydroxyphenylacetaldehyde; (R)-3-(4-Hydroxyphenyl)lactate; 3,4-Dihydroxyphenylacetaldehyde; 3-(3,4-Dihydroxyphenyl)pyruvate; 5-Carboxy-2-oxohept-3-enedioate; 5,6-Dihydroxyindole-2-carboxylate; 5-Carboxymethyl-2-hydroxymuconate; 3-Amino-3-(4-hydroxyphenyl)propanoate; 2-Hydroxy-5-carboxymethylmuconate semialdehyde; 4-(L-Alanin-3-yl)-2-hydroxy-cis,cis-muconate 6-semialdehyde; 5-(L-Alanin-3-yl)-2-hydroxy-cis,cis-muconate 6-semialdehyde; 4-Hydroxyphenylacetyl-CoA; 2-Hydroxy-3-(4-hydroxyphenyl)propenoate; 3,4-Dihydroxyphenylethyleneglycol; 3,4-Dihydroxymandelaldehyde; 5,6-Dihydroxyindole; Indole-5,6-quinone; 3,4-Dihydroxymandelate; 3-Methoxy-4-hydroxyphenylacetaldehyde; Homovanillate; 3-Methoxy-4-hydroxyphenylglycolaldehyde; 3-Methoxy-4-hydroxymandelate; Gentisate aldehyde; 3-Methoxytyramine; L-Metanephrine; L-Normetanephrine; 3-Hydroxyphenylacetate; 3-Methoxy-4-hydroxyphenylethyleneglycol; 4-Hydroxyphenylacetylglutamic acid; p-Hydroxyphenylacetylglycine; 2-Hydroxyhepta-2,4-dienedioate; 2-Carboxy-2,3-dihydro-5,6-dihydroxyindole; 4-Hydroxyphenylethanol; Salidroside; Stizolobate; Stizolobinate; Hordenine; 2,4-Dihydroxyhept-2-enedioate; 3,4-Dihydroxyphenylpropanoate; Cysteinyldopa; Phaeomelanin; Eumelanin; 5,6-Indolequinone-2-carboxylic acid; (R)-3-(3,4-Dihydroxyphenyl)lactate; Atromentin

## Modules complete in this genome
* Tyrosine degradation, tyrosine => homogentisate (M00044)

## Related pathways
* Citrate cycle (TCA cycle); Phenylalanine metabolism; Phenylalanine, tyrosine and tryptophan biosynthesis; Pyruvate metabolism; Butanoate metabolism; Phenylpropanoid biosynthesis; Isoquinoline alkaloid biosynthesis
